Urea degradation in Azospirillum cavernae

Class: Nitrogen metabolism. Proteins placed by automatic annotation (unreviewed entries).

Sub-pathway: CO(2) and NH(3) from urea (urease route)
Step 1 of 1: urease (EC 3.5.1.5). Genes: ureB (D3877_05605, A0A418W229), ureA (D3877_05610, A0A418W232), ureC (D3877_05600, A0A418W254)
  urea + 2 H2O + H(+) = hydrogencarbonate + 2 NH4(+) [RHEA:20557]
